One subsystem of EMBL GEMs Frankia symbiont of Datisca glomerata 4085684, a genome-scale metabolic model of Frankia symbiont of Datisca glomerata 4085684: 3 reactions and 2 genes.
The model file names no subsystems; reactions are grouped by the subsystem or pathway that their identifiers have in BiGG, VMH, KEGG or MetaCyc, so a group may be only a fragment of its pathway.

- ATP + (R)-Glycerate -> 3-Phospho-D-glycerate + ADP + H+ in the cytosol. Glycerate kinase (EC 2.7.1.31), encoded by WP_013872862.1.
- Glyoxylate + H+ + NADH -> Glycolate + NAD+ in the cytosol. Glycolate dehydrogenase (NAD) (EC 1.1.1.79), encoded by WP_013872972.1.
- ATP + CoA + Oxalate -> AMP + Oxalyl-CoA + Diphosphate in the cytosol. OXACOAL (EC 6.2.1.8), no gene assigned.

Subsystem: Glyoxylate Metabolism